A KEGG organism pathway
Organism: Myotis myotis (greater mouse-eared bat) (Eukaryotes > Animals > Mammals > Chiroptera)
The steps and any description are KEGG's general ones. This genome's genes are matched to them by orthology.

## Interactions and regulation (reference wiring, genes placed by orthology)
Key: -> activation, -| inhibition, => induced expression, =| repressed expression, --- binding, -+- dissociation, ..> indirect effect, -/- lost interaction, ... state change.
TLR2 -> MYD88
MYD88 -> IRAK4/IRAK1
IRAK4/IRAK1 -> TAB1/TAB2
NFKB1/RELA -+- NFKBIB/NFKBIA/NFKBIE
NFKB1/RELA => 118679652 [TNF]; IL6
FAS -> FADD
FADD -> CASP8
CASP8 -> CASP3; BID
BID -> BAX/BAK1
BAX/BAK1 -> 118666111 [CYC]/118679308 [CYC]/118654943 [CYC] (indirect effect)
118666111 [CYC]/118679308 [CYC]/118654943 [CYC] -> APAF1
APAF1 -> CASP9
CASP9 -> CASP3
EIF2AK2 -> FADD
RIGI -> MAVS
MAVS -> the complex of TRAF6 + MAP3K7 + TAB1/TAB2; TRAF3
the complex of TRAF6 + MAP3K7 + TAB1/TAB2 -> CHUK/IKBKB/IKBKG (phosphorylation)
CHUK/IKBKB/IKBKG phosphorylates NFKBIB/NFKBIA/NFKBIE
TRAF3 -> the complex of TBK1 + IKBKE
the complex of TBK1 + IKBKE -> IRF7; IRF3 (phosphorylation)
IRF3 => 118667586 [IFNA]; IFNB1
IRF7 => 118667586 [IFNA]; IFNB1
IFNB1/118667586 [IFNA] -> IFNAR1/IFNAR2
IFNAR1/IFNAR2 -> JAK1; TYK2
JAK1 -> the complex of STAT1 + STAT2 + IRF9
the complex of STAT1 + STAT2 + IRF9 => EIF2AK2; OAS1/OAS3/118673356 [OAS]; IRF7; CXCL10; ISG15
TYK2 -> the complex of STAT1 + STAT2 + IRF9
the complex of TAP1/TAP2 + TAPBP --- the complex of PDIA3 + CALR
the complex of PDIA3 + CALR --- 118658369 [MHC1] group (118658369 [MHC1], 118679578 [MHC1], 118652788 [MHC1], 118659954 [MHC1], 118659955 [MHC1], 118659956 [MHC1], 118659957 [MHC1], 118662409 [MHC1], 118655123 [MHC1], 118655161 [MHC1], 118655171 [MHC1])
118658369 [MHC1] group --- B2M
the complex of SIN3A + SAP30L/SAP30 + CIRSR + NCOR2 + HDAC2 group (HDAC2, HDAC1, 118665982 [HDAC1_2], 118664991 [HDAC1_2]) -| RBPJ/RBPJL
RBPJ/RBPJL => CR2; HES1; FCER2; RUNX3; MYC
USP7 -> TP53
TP53 => CDKN1A; GADD45B/GADD45G/GADD45A; BAX; BAK1; DDB2; POLK
TRAF3/TRAF5 -> PIK3CD group (PIK3CD, PIK3CB, PIK3CA, PIK3R1, PIK3R2, 118675217 [PIK3R1_2_3]); MAP3K14 (indirect effect)
MAP3K14 -> CHUK (phosphorylation)
CHUK -> RELB/NFKB2 (phosphorylation)
RELB/NFKB2 => FCER2; ENTPD3/ENTPD1/ENTPD8; CD40; CD44; ITGAL; CD58; ICAM1; VIM; TNFAIP3; BCL2
PIK3CD group -> Phosphatidylinositol-3,4,5-trisphosphate
Phosphatidylinositol-3,4,5-trisphosphate -> AKT3/AKT1/AKT2
NFKB1/RELA => FCER2; ENTPD3/ENTPD1/ENTPD8; CD40; CD44; ITGAL; CD58; ICAM1; VIM; TNFAIP3; BCL2
MDM2 -| TP53 (ubiquitination)
TRADD -> MAP3K14 (indirect effect)
TRADD -> the complex of TRAF6 + TAB1/TAB2 + MAP3K7; the complex of TRAF2 + RIPK1
the complex of TRAF2 + RIPK1 -> MAP2K6/118662418 [MAP2K3]
MAP2K6/118662418 [MAP2K3] -> MAPK13/MAPK14/MAPK11 (phosphorylation)
MAPK13/MAPK14/MAPK11 -> JUN (phosphorylation)
JUN => FCER2; ENTPD3/ENTPD1/ENTPD8; CD40; CD44; ITGAL; CD58; ICAM1; VIM; TNFAIP3; BCL2
MAP3K7 -> CHUK/IKBKB/IKBKG; MAP2K4/MAP2K7 (phosphorylation)
MAP2K4/MAP2K7 -> MAPK9 group (MAPK9, MAPK8, MAPK10, 118652068 [JNK]) (phosphorylation)
MAPK9 group -> JUN (phosphorylation)
NEDD4 -| LYN; SYK (ubiquitination)
SYK -> PIK3CD group
PIK3CD group -> RAC1
LYN -> PIK3CD group
JAK3 -> the complex of STAT1 + STAT3
SKP2 -| CDKN1B (ubiquitination)
CDKN1B -| the complex of CDK4/CDK6 + CCND1/CCND2/CCND3; the complex of CDK2 + CCNA1 group (CCNA1, CCNA2, CCNE1, CCNE2)
the complex of CDK2 + CCNA1 group phosphorylates RB1
RB1 -+- E2F1/E2F2/E2F3
the complex of CDK4/CDK6 + CCND1/CCND2/CCND3 phosphorylates RB1
CDKN1A -| the complex of CDK4/CDK6 + CCND1/CCND2/CCND3; the complex of CDK2 + CCNA1 group
SKP2 -> RB1 (ubiquitination)
LYN -> the complex of BTK + BLNK
LYN -> LYN (indirect effect)
the complex of BTK + BLNK -> PLCG2
PLCG2 -> D-myo-Inositol 1,4,5-trisphosphate
SYK -> the complex of BTK + BLNK
SYK -> SYK (indirect effect)

## Genes
CR2 (118673476): complement receptor type 2 isoform X1 [K04012]
CD19 (118652937): B-lymphocyte antigen CD19 isoform X1 [K06465]
118679500: H-2 class II histocompatibility antigen, E-S beta chain-like [K06752]
118679523: RLA class II histocompatibility antigen, DP alpha-1 chain-like [K06752]
118679525: HLA class II histocompatibility antigen, DP beta 1 chain [K06752]
118679591: LOW QUALITY PROTEIN: DLA class II histocompatibility antigen, DR-1 beta chain-like [K06752]
118679613: HLA class II histocompatibility antigen, DQ beta 1 chain-like [K06752]
118679614: HLA class II histocompatibility antigen, DQ alpha 2 chain-like isoform X1 [K06752]
118679619: HLA class II histocompatibility antigen, DR alpha chain [K06752]
118679624: SLA class II histocompatibility antigen, DQ haplotype D alpha chain-like isoform X1 [K06752]
118679625: boLa class II histocompatibility antigen, DQB*0101 beta chain-like [K06752]
118679626: SLA class II histocompatibility antigen, DQ haplotype D alpha chain-like isoform X1 [K06752]
118679627: SLA class II histocompatibility antigen, DQ haplotype D alpha chain-like [K06752]
118679628: boLa class II histocompatibility antigen, DQB*0101 beta chain-like isoform X1 [K06752]
118679633: HLA class II histocompatibility antigen, DM beta chain [K06752]
118679640: HLA class II histocompatibility antigen, DM alpha chain [K06752]
118660487: DLA class II histocompatibility antigen, DR-1 beta chain-like [K06752]
TLR2 (118658736): toll-like receptor 2 [K10159]
MYD88 (118668344): myeloid differentiation primary response protein MyD88 isoform X1 [K04729]
IRAK4 (118649743): interleukin-1 receptor-associated kinase 4 isoform X1 [K04733; EC 2.7.11.1]
IRAK1 (118654047): interleukin-1 receptor-associated kinase 1 isoform X1 [K04730; EC 2.7.11.1]
TRAF6 (118665127): TNF receptor-associated factor 6 [K03175; EC 2.3.2.27]
TAB1 (118650066): TGF-beta-activated kinase 1 and MAP3K7-binding protein 1 isoform X1 [K04403]
TAB2 (118659738): TGF-beta-activated kinase 1 and MAP3K7-binding protein 2 isoform X1 [K04404]
MAP3K7 (118659996): mitogen-activated protein kinase kinase kinase 7 isoform X1 [K04427; EC 2.7.11.25]
CHUK (118669852): inhibitor of nuclear factor kappa-B kinase subunit alpha isoform X1 [K04467; EC 2.7.11.10]
IKBKB (118650776): inhibitor of nuclear factor kappa-B kinase subunit beta isoform X1 [K07209; EC 2.7.11.10]
IKBKG (118653690): NF-kappa-B essential modulator isoform X1 [K07210]
NFKBIA (118677878): NF-kappa-B inhibitor alpha [K04734]
NFKB1 (118671867): nuclear factor NF-kappa-B p105 subunit isoform X1 [K02580]
RELA (118665292): transcription factor p65 [K04735]
118679652: tumor necrosis factor superfamily, member 2 [K03156]
IL6 (118666134): interleukin-6 [K05405]
RIGI (118667402): antiviral innate immune response receptor RIG-I isoform X1 [K12646; EC 5.6.2.6]
MAVS (118663001): mitochondrial antiviral-signaling protein [K12648]
TRAF3 (118655021): TNF receptor-associated factor 3 isoform X1 [K03174]
TBK1 (118651925): serine/threonine-protein kinase TBK1 isoform X1 [K05410; EC 2.7.11.10]
IKBKE (118672786): inhibitor of nuclear factor kappa-B kinase subunit epsilon isoform X1 [K07211; EC 2.7.11.10]
IRF7 (118648972): interferon regulatory factor 7 isoform X1 [K09447]
IRF3 (118655420): interferon regulatory factor 3 isoform X1 [K05411]
118667586: interferon omega-1-like [K05414]
IFNB1 (118666805): interferon beta [K05415]
IFNAR1 (118676057): interferon alpha/beta receptor 1 isoform X1 [K05130]
IFNAR2 (118676213): interferon alpha/beta receptor 2 isoform X1 [K05131]
JAK1 (118675339): tyrosine-protein kinase JAK1 isoform X1 [K11217; EC 2.7.10.2]
TYK2 (118658254): non-receptor tyrosine-protein kinase TYK2 isoform X1 [K11219; EC 2.7.10.2]
STAT1 (118661220): signal transducer and activator of transcription 1-alpha/beta isoform X1 [K11220]
STAT2 (118651142): signal transducer and activator of transcription 2 isoform X1 [K11221]
IRF9 (118678839): interferon regulatory factor 9 isoform X1 [K04693]
EIF2AK2 (118669450): interferon-induced, double-stranded RNA-activated protein kinase [K16195; EC 2.7.11.1]
118673356: 2'-5'-oligoadenylate synthase 1-like [K14216; EC 2.7.7.84]
OAS1 (118678496): 2'-5'-oligoadenylate synthase 1 isoform X1 [K14216; EC 2.7.7.84]
OAS3 (118678600): LOW QUALITY PROTEIN: 2'-5'-oligoadenylate synthase 3 [K14216; EC 2.7.7.84]
CXCL10 (118670106): C-X-C motif chemokine 10 [K12671]
ISG15 (118655585): ubiquitin-like protein ISG15 [K12159]
FAS (118669989): tumor necrosis factor receptor superfamily member 6 isoform X1 [K04390]
FADD (118665178): FAS-associated death domain protein [K02373]
CASP8 (118661495): caspase-8 isoform X1 [K04398; EC 3.4.22.61]
BID (118652071): BH3-interacting domain death agonist isoform X1 [K04726]
BCL2L11 (118655230): bcl-2-like protein 11 isoform X1 [K16341]
BCL2 (118663765): apoptosis regulator Bcl-2 isoform X1 [K02161]
BAX (118655437): apoptosis regulator BAX isoform X1 [K02159]
BAK1 (118679638): bcl-2 homologous antagonist/killer isoform X1 [K14021]
118666111: cytochrome c [K08738]
118679308: cytochrome c [K08738]
118654943: cytochrome c [K08738]
APAF1 (118650180): apoptotic protease-activating factor 1 isoform X1 [K02084]
CASP9 (118677148): caspase-9 isoform X1 [K04399; EC 3.4.22.62]
CASP3 (118650210): caspase-3 isoform X1 [K02187; EC 3.4.22.56]
CD3E (118664241): T-cell surface glycoprotein CD3 epsilon chain isoform X1 [K06451]
CD3G (118664239): T-cell surface glycoprotein CD3 gamma chain [K06452]
CD3D (118664240): T-cell surface glycoprotein CD3 delta chain [K06450]
CD247 (118673501): T-cell surface glycoprotein CD3 zeta chain isoform X1 [K06453]
PSMC2 (118666031): 26S proteasome regulatory subunit 7 [K03061]
PSMC1 (118659186): 26S proteasome regulatory subunit 4 [K03062]
PSMC4 (118674451): 26S proteasome regulatory subunit 6B [K03063]
PSMC6 (118655396): 26S proteasome regulatory subunit 10B isoform X1 [K03064]
PSMC3 (118665053): 26S proteasome regulatory subunit 6A [K03065]
PSMC5 (118671610): 26S proteasome regulatory subunit 8 isoform X1 [K03066]
PSMD2 (118676255): 26S proteasome non-ATPase regulatory subunit 2 isoform X1 [K03028]
PSMD1 (118662263): 26S proteasome non-ATPase regulatory subunit 1 isoform X1 [K03032]
PSMD3 (118671666): 26S proteasome non-ATPase regulatory subunit 3 [K03033]
118649948: 26S proteasome regulatory subunit N5 [K03035]
PSMD12 (118671823): 26S proteasome non-ATPase regulatory subunit 12 [K03035]
PSMD11 (118671770): 26S proteasome non-ATPase regulatory subunit 11 isoform X1 [K03036]
PSMD6 (118667921): 26S proteasome non-ATPase regulatory subunit 6 isoform X1 [K03037]
PSMD7 (118674324): 26S proteasome non-ATPase regulatory subunit 7 [K03038]
118656347: 26S proteasome regulatory subunit N8 [K03038]
PSMD13 (118648967): 26S proteasome non-ATPase regulatory subunit 13 [K03039]
PSMD4 (118673745): 26S proteasome non-ATPase regulatory subunit 4 isoform X1 [K03029]
PSMD14 (118662250): 26S proteasome non-ATPase regulatory subunit 14 isoform X1 [K03030]
PSMD8 (118674093): 26S proteasome non-ATPase regulatory subunit 8 [K03031]
ADRM1 (118663710): proteasomal ubiquitin receptor ADRM1 isoform X1 [K06691]
SEM1 (118665674): LOW QUALITY PROTEIN: 26S proteasome complex subunit SEM1 [K10881]
TAP1 (118679553): antigen peptide transporter 1 isoform X1 [K05653; EC 7.4.2.14]
TAP2 (118679593): antigen peptide transporter 2 isoform X1 [K05654; EC 7.4.2.14]
TAPBP (118679520): tapasin [K08058]
PDIA3 (118650961): protein disulfide-isomerase A3 [K08056; EC 5.3.4.1]
CALR (118652589): calreticulin [K08057]
118658369: BOLA class I histocompatibility antigen, alpha chain BL3-7-like isoform X1 [K06751]
118679578: patr class I histocompatibility antigen, B-1 alpha chain-like isoform X1 [K06751]
118652788: saoe class I histocompatibility antigen, A alpha chain-like isoform X1 [K06751]
118659954: patr class I histocompatibility antigen, A-126 alpha chain-like isoform X1 [K06751]
118659955: patr class I histocompatibility antigen, A-126 alpha chain-like isoform X1 [K06751]
118659956: patr class I histocompatibility antigen, A-2 alpha chain-like isoform X1 [K06751]
118659957: patr class I histocompatibility antigen, A-126 alpha chain-like [K06751]
118662409: patr class I histocompatibility antigen, A-126 alpha chain-like isoform X1 [K06751]
118655123: saoe class I histocompatibility antigen, A alpha chain-like isoform X1 [K06751]
118655161: class I histocompatibility antigen, Gogo-B*0102 alpha chain-like isoform X1 [K06751]
118655171: class I histocompatibility antigen, Gogo-C*0203 alpha chain-like [K06751]
B2M (118651123): beta-2-microglobulin [K08055]
SNW1 (118658683): SNW domain-containing protein 1 [K06063]
118660281: SNW domain-containing protein 1-like [K06063]
SIN3A (118676090): paired amphipathic helix protein Sin3a isoform X1 [K11644]
118665982: LOW QUALITY PROTEIN: histone deacetylase 1-like [K06067; EC 3.5.1.98]
HDAC2 (118660079): histone deacetylase 2 isoform X1 [K06067; EC 3.5.1.98]
HDAC1 (118676336): histone deacetylase 1 isoform X1 [K06067; EC 3.5.1.98]
118664991: histone deacetylase 2-like [K06067; EC 3.5.1.98]
NCOR2 (118655481): nuclear receptor corepressor 2 isoform X1 [K06065]
SAP30L (118658119): histone deacetylase complex subunit SAP30L isoform X1 [K19202]
SAP30 (118658920): histone deacetylase complex subunit SAP30 isoform X1 [K19202]
CIRSR (118661713): corepressor interacting with RBPJ 1 isoform X1 [K06066]
RBPJ (118667398): recombining binding protein suppressor of hairless isoform X1 [K06053]
RBPJL (118663233): recombining binding protein suppressor of hairless-like protein [K06053]
HES1 (118676420): transcription factor HES-1 [K06054]
FCER2 (118658600): low affinity immunoglobulin epsilon Fc receptor [K06468]
RUNX3 (118676760): runt-related transcription factor 3 isoform X1 [K09279]
MYC (118670599): myc proto-oncogene protein [K04377]
USP7 (118656774): ubiquitin carboxyl-terminal hydrolase 7 isoform X1 [K11838; EC 3.4.19.12]
MDM2 (118650326): E3 ubiquitin-protein ligase Mdm2 isoform X1 [K06643; EC 2.3.2.27]
TP53 (118672084): cellular tumor antigen p53 isoform X1 [K04451]
CDKN1A (118659964): cyclin-dependent kinase inhibitor 1 [K06625]
GADD45B (118658909): growth arrest and DNA damage-inducible protein GADD45 beta [K04402]
GADD45G (118652529): growth arrest and DNA damage-inducible protein GADD45 gamma isoform X1 [K04402]
GADD45A (118676452): growth arrest and DNA damage-inducible protein GADD45 alpha isoform X1 [K04402]
DDB2 (118665064): DNA damage-binding protein 2 isoform X1 [K10140]
POLK (118656304): DNA polymerase kappa isoform X1 [K03511; EC 2.7.7.7]
TRAF5 (118672932): TNF receptor-associated factor 5 isoform X1 [K09849]
PIK3CD (118677590): phosphatidylinositol 4,5-bisphosphate 3-kinase catalytic subunit delta isoform isoform X1 [K00922; EC 2.7.1.153]
PIK3CB (118668125): phosphatidylinositol 4,5-bisphosphate 3-kinase catalytic subunit beta isoform isoform X1 [K00922; EC 2.7.1.153]
PIK3CA (118675045): phosphatidylinositol 4,5-bisphosphate 3-kinase catalytic subunit alpha isoform isoform X1 [K00922; EC 2.7.1.153]
118675217: phosphatidylinositol 3-kinase regulatory subunit gamma isoform X1 [K02649]
PIK3R1 (118656203): phosphatidylinositol 3-kinase regulatory subunit alpha isoform X1 [K02649]
PIK3R2 (118657573): phosphatidylinositol 3-kinase regulatory subunit beta isoform X1 [K02649]
AKT3 (118678909): RAC-gamma serine/threonine-protein kinase isoform X1 [K04456; EC 2.7.11.1]
AKT1 (118655031): RAC-alpha serine/threonine-protein kinase isoform X1 [K04456; EC 2.7.11.1]
AKT2 (118674834): RAC-beta serine/threonine-protein kinase [K04456; EC 2.7.11.1]
MAP3K14 (118671685): mitogen-activated protein kinase kinase kinase 14 isoform X1 [K04466; EC 2.7.11.25]
RELB (118674827): transcription factor RelB isoform X1 [K09253]
NFKB2 (118669805): nuclear factor NF-kappa-B p100 subunit isoform X1 [K04469]
TRADD (118674287): tumor necrosis factor receptor type 1-associated DEATH domain protein isoform X1 [K03171]
NFKBIB (118674217): NF-kappa-B inhibitor beta isoform X1 [K02581]
NFKBIE (118659880): NF-kappa-B inhibitor epsilon [K05872]
MAP2K4 (118672164): dual specificity mitogen-activated protein kinase kinase 4 isoform X1 [K04430; EC 2.7.12.2]
MAP2K7 (118659182): dual specificity mitogen-activated protein kinase kinase 7 isoform X1 [K04431; EC 2.7.12.2]
MAPK9 (118657754): mitogen-activated protein kinase 9 isoform X1 [K04440; EC 2.7.11.24]
118652068: mitogen-activated protein kinase 9-like [K04440; EC 2.7.11.24]
MAPK8 (118679322): mitogen-activated protein kinase 8 isoform X1 [K04440; EC 2.7.11.24]
MAPK10 (118670993): mitogen-activated protein kinase 10 isoform X1 [K04440; EC 2.7.11.24]
TRAF2 (118655263): TNF receptor-associated factor 2 isoform X1 [K03173; EC 2.3.2.27]
RIPK1 (118675368): receptor-interacting serine/threonine-protein kinase 1 [K02861; EC 2.7.11.1]
118662418: dual specificity mitogen-activated protein kinase kinase 3-like [K04432; EC 2.7.12.2]
MAP2K6 (118672023): dual specificity mitogen-activated protein kinase kinase 6 isoform X1 [K04433; EC 2.7.12.2]
MAPK13 (118660246): mitogen-activated protein kinase 13 [K04441; EC 2.7.11.24]
MAPK14 (118660247): mitogen-activated protein kinase 14 isoform X1 [K04441; EC 2.7.11.24]
MAPK11 (118657384): mitogen-activated protein kinase 11 isoform X1 [K04441; EC 2.7.11.24]
JUN (118676104): transcription factor AP-1 [K04448]
ENTPD3 (118668367): ectonucleoside triphosphate diphosphohydrolase 3 isoform X1 [K01510; EC 3.6.1.5]
ENTPD1 (118669925): ectonucleoside triphosphate diphosphohydrolase 1 isoform X1 [K01510; EC 3.6.1.5]
ENTPD8 (118655283): ectonucleoside triphosphate diphosphohydrolase 8 [K01510; EC 3.6.1.5]
CD40 (118663560): tumor necrosis factor receptor superfamily member 5 [K03160]
CD44 (118665138): CD44 antigen isoform X1 [K06256]
ITGAL (118656453): integrin alpha-L isoform X1 [K05718]
CD58 (118672973): lymphocyte function-associated antigen 3 isoform X1 [K06492]
ICAM1 (118658133): intercellular adhesion molecule 1 isoform X1 [K06490]
VIM (118674298): vimentin [K07606]
TNFAIP3 (118659998): tumor necrosis factor alpha-induced protein 3 [K11859; EC 3.4.19.12]
JAK3 (118658721): tyrosine-protein kinase JAK3 isoform X1 [K11218; EC 2.7.10.2]
STAT3 (118671501): signal transducer and activator of transcription 3 isoform X1 [K04692]
LYN (118670849): tyrosine-protein kinase Lyn isoform X1 [K05854; EC 2.7.10.2]
SYK (118652511): tyrosine-protein kinase SYK [K05855; EC 2.7.10.2]
NEDD4 (118652463): E3 ubiquitin-protein ligase NEDD4 isoform X1 [K10591; EC 2.3.2.26]
RAC1 (118657696): ras-related C3 botulinum toxin substrate 1 isoform X1 [K04392]
BTK (118654418): tyrosine-protein kinase BTK [K07370; EC 2.7.10.2]
BLNK (118669920): B-cell linker protein isoform X1 [K07371]
PLCG2 (118674206): 1-phosphatidylinositol 4,5-bisphosphate phosphodiesterase gamma-2 isoform X1 [K05859; EC 3.1.4.11]
SKP2 (118655860): S-phase kinase-associated protein 2 isoform X1 [K03875]
CDKN1B (118650327): cyclin-dependent kinase inhibitor 1B [K06624]
CCND1 (118665181): G1/S-specific cyclin-D1 isoform X1 [K04503]
CCND2 (118650032): G1/S-specific cyclin-D2 [K10151]
CCND3 (118660354): G1/S-specific cyclin-D3 isoform X1 [K10152]
CDK4 (118651037): cyclin-dependent kinase 4 [K02089; EC 2.7.11.22]
CDK6 (118666224): cyclin-dependent kinase 6 [K02091; EC 2.7.11.22]
CCNA1 (118651324): cyclin-A1 isoform X1 [K06627]
CCNA2 (118658224): cyclin-A2 isoform X1 [K06627]
CCNE1 (118653038): G1/S-specific cyclin-E1 [K06626]
CCNE2 (118670629): G1/S-specific cyclin-E2 isoform X1 [K06626]
CDK2 (118651193): cyclin-dependent kinase 2 isoform X1 [K02206; EC 2.7.11.22]
RB1 (118651068): retinoblastoma-associated protein isoform X1 [K06618]
E2F1 (118663841): transcription factor E2F1 [K17454]
E2F2 (118676426): transcription factor E2F2 [K09389]
E2F3 (118676306): transcription factor E2F3 isoform X1 [K06620]

## Compounds on the reference map, across all species
Calcium cation; D-myo-Inositol 1,4,5-trisphosphate; Phosphatidylinositol-3,4,5-trisphosphate

Name of this pathway: Epstein-Barr virus infection - Myotis myotis (greater mouse-eared bat)
KEGG pathway mmyo05169
Class: Human Diseases > Infectious disease: viral

Epstein-Barr virus (EBV) is a gamma-herpes virus that widely infects human populations predominantly at an early age but remains mostly asymptomatic. EBV has been linked to a wide spectrum of human malignancies, including nasopharyngeal carcinoma and other hematologic cancers, like Hodgkin's lymphoma, Burkitt's lymphoma (BL), B-cell immunoblastic lymphoma in HIV patients, and posttransplant-associated lymphoproliferative diseases.  EBV has the unique ability to establish life-long latent infection in primary human B lymphocytes. During latent infection, EBV expresses a small subset of genes, including 6 nuclear antigens (EBNA-1, -2, -3A, -3B, -3C, and -LP), 3 latent membrane proteins (LMP-1, -2A, and -2B), 2 small noncoding RNAs (EBER-1 and 2). On the basis of these latent gene expression, three different latency patterns associated with the types of cancers are recognized.

## Related pathways
Proteasome; MAPK signaling pathway; Calcium signaling pathway; NF-kappa B signaling pathway; Cell cycle; p53 signaling pathway; Apoptosis; Antigen processing and presentation; Toll-like receptor signaling pathway; RIG-I-like receptor signaling pathway; JAK-STAT signaling pathway; B cell receptor signaling pathway
